Toluene degradation - Amycolatopsis keratiniphila
KEGG pathway aoi00623
Organism: Amycolatopsis keratiniphila (Prokaryotes > Bacteria > Actinomycetota > Amycolatopsis)
The steps and any description are KEGG's general ones. This genome's genes are matched to them by orthology.
Class: Metabolism > Xenobiotics biodegradation and metabolism

[Reactions]
* Benzaldehyde => Benzoate. Benzaldehyde + NAD+ + H2O <=> Benzoate + NADH + H+ (R01419, EC 1.2.1.28). Catalysed by benzaldehyde dehydrogenase (NAD): xylC (AORI_0924).
* 3-Hydroxybenzaldehyde => 3-Hydroxybenzoate. 3-Hydroxybenzaldehyde + NAD+ + H2O <=> 3-Hydroxybenzoate + NADH + H+ (R07667, EC 1.2.1.28). Catalysed by benzaldehyde dehydrogenase (NAD): xylC.
* 4-Hydroxybenzaldehyde => 4-Hydroxybenzoate. 4-Hydroxybenzaldehyde + NAD+ + H2O <=> 4-Hydroxybenzoate + NADH + H+ (R01293, EC 1.2.1.28). Catalysed by benzaldehyde dehydrogenase (NAD): xylC.
* 4-Methylcatechol => 3-Methyl-cis,cis-hexadienedioate. 4-Methylcatechol + Oxygen <=> 3-Methyl-cis,cis-hexadienedioate (R05299, EC 1.13.11.1). Catalysed by catechol 1,2-dioxygenase: catA (AORI_4004).
* 3-Chloro-2-methyldienelactone => 3-Chloro-2-methylmaleylacetate. 3-Chloro-2-methyldienelactone + H2O <=> 3-Chloro-2-methylmaleylacetate (R09220, EC 3.1.1.45). Catalysed by carboxymethylenebutenolidase: AORI_1726, AORI_0296, AORI_3935.
* 2-Chloro-5-methyl-cis-dienelactone => 2-Chloro-5-methylmaleylacetate. 2-Chloro-5-methyl-cis-dienelactone + H2O <=> 2-Chloro-5-methylmaleylacetate (R09222, EC 3.1.1.45). Catalysed by carboxymethylenebutenolidase: AORI_1726, AORI_0296, AORI_3935.
